Organism: Oceanobacillus iheyensis HTE831. Proteins placed by automatic annotation (unreviewed entries).

Sub-pathway: sirohydrochlorin from precorrin-2
Step 1 of 1: precorrin-2 dehydrogenase (EC 1.3.1.76). Genes: OB1657 (Q8EQN7)
  precorrin-2 + NAD(+) = sirohydrochlorin + NADH + 2 H(+) [RHEA:15613]

Pathway: siroheme biosynthesis (porphyrin-containing compound metabolism) in Oceanobacillus iheyensis HTE831.
